Organism: Tepidibacter thalassicus DSM 15285. Proteins placed by automatic annotation (unreviewed entries).

Sub-pathway: (R)-pantoate from 3-methyl-2-oxobutanoate
Step 1 of 2: 3-methyl-2-oxobutanoate hydroxymethyltransferase (EC 2.1.2.11). Genes: panB (SAMN02744040_00570, A0A1M5PLM5)
  (6R)-5,10-methylene-5,6,7,8-tetrahydrofolate + 3-methyl-2-oxobutanoate + H2O = 2-dehydropantoate + (6S)-5,6,7,8-tetrahydrofolate [RHEA:11824]

Sub-pathway: beta-alanine from L-aspartate
Step 1 of 1: aspartate 1-decarboxylase (EC 4.1.1.11). Genes: panD (SAMN02744040_00568, A0A1M5PLE8)
  L-aspartate + H(+) = beta-alanine + CO2 [RHEA:19497]

Sub-pathway: (R)-pantothenate from (R)-pantoate and beta-alanine
Step 1 of 1: pantoate--beta-alanine ligase (AMP-forming) (EC 6.3.2.1). Genes: panC (SAMN02744040_00569, A0A1M5PLH5)
  (R)-pantoate + beta-alanine + ATP = (R)-pantothenate + AMP + diphosphate + H(+) [RHEA:10912]

Pathway: (R)-pantothenate biosynthesis (cofactor biosynthesis) in Tepidibacter thalassicus DSM 15285.
